One subsystem of AGORA2 Pseudomonas aeruginosa 2 1 26, a genome-scale metabolic model of Pseudomonas aeruginosa 2 1 26, version 2.01: 16 reactions and 27 genes.
Reactions are grouped by the subsystem they have in other AGORA2 strains.

1. formamidase, EC 3.5.1.49
   Formamide + H2O → Formate + Ammonium  (cytoplasm)

2. Formate Dehydrogenase, EC 1.2.1.2
   Formate + NAD+ → CO2 + NADH  (cytoplasm)
   Genes: HMPREF1030_RS19125 or HMPREF1030_RS17225 or HMPREF1030_RS17215 or HMPREF1030_RS17220
   Rhea 15988; KEGG R00519; MetaNetX MNXR99475

3. glu-L[c]:ferredoxin oxidoreductase (transaminating), EC 1.4.7.1
   Oxidized ferredoxin + 2 L-glutamate ⇌ 2-Oxoglutarate + Reduced ferredoxin + L-glutamine  (cytoplasm)
   Genes: HMPREF1030_RS10485
   MetaNetX MNXR35431

4. Glyoxylate synthase, reversible, EC 2.3.3.9
   CoA + H+ + L-malate ⇌ Acetyl-CoA + glyoxylate + H2O  (cytoplasm)
   Genes: HMPREF1030_RS25585
   MetaNetX MNXR3388

5. Glyoxylate Oxidase
   glyoxylate + H2O + NAD+ → 2 H+ + NADH + oxalate(2-)  (cytoplasm)
   Genes: HMPREF1030_RS30470 or HMPREF1030_RS07535 or HMPREF1030_RS29790 or HMPREF1030_RS07530 or HMPREF1030_RS25005 or HMPREF1030_RS19785 or HMPREF1030_RS24270 or HMPREF1030_RS08335
   MetaNetX MNXR100304

6. Glycolate dehydrogenase (NAD), EC 1.1.1.26
   glyoxylate + H+ + NADH → glycolate + NAD+  (cytoplasm)
   Genes: HMPREF1030_RS08975
   MetaNetX MNXR2759

7. Glycolate oxidase, EC 1.1.3.15
   glycolate + O2 → glyoxylate + Hydrogen peroxide  (cytoplasm)
   Genes: HMPREF1030_RS20000
   Rhea 25314; KEGG R00475; MetaNetX MNXR100338

8. Glycolate Dehydrogenase (NADP), EC 1.1.1.79
   glyoxylate + H+ + NADPH → glycolate + NADP+  (cytoplasm)
   Genes: HMPREF1030_RS08975 or HMPREF1030_RS08975
   Rhea 10995; KEGG R00465; MetaNetX MNXR100332

9. Glycolate oxidase, EC 1.1.3.15
   glycolate + Ubiquinone-8 → glyoxylate + Ubiquinol-8  (cytoplasm)
   Genes: HMPREF1030_RS19995 and HMPREF1030_RS19990 and HMPREF1030_RS20000
   MetaNetX MNXR55600

10. Glycolate oxidase, EC 1.1.3.15
   glycolate + Menaquinone 8 → glyoxylate + Menaquinol 8  (cytoplasm)
   Genes: HMPREF1030_RS20000 and HMPREF1030_RS19990 and HMPREF1030_RS19995
   MetaNetX MNXR69173

11. Glycolate oxidase, EC 1.1.3.15
   2-Demethylmenaquinone 8 + glycolate → 2-Demethylmenaquinol 8 + glyoxylate  (cytoplasm)
   Genes: HMPREF1030_RS19990 and HMPREF1030_RS20000 and HMPREF1030_RS19995
   MetaNetX MNXR69174

12. hydroxypyruvate isomerase, EC 5.3.1.22
   3-hydroxypyruvate ⇌ 2-Hydroxy-3-oxopropanoate  (cytoplasm)
   Genes: HMPREF1030_RS25915 or HMPREF1030_RS22195
   MetaNetX MNXR3014

13. tartronate semialdehyde reductase irreversible
   2-Hydroxy-3-oxopropanoate + H+ + NADH → D-glycerate + NAD+  (cytoplasm)
   Genes: HMPREF1030_RS22200 or HMPREF1030_RS21800

14. Glycerate Kinase, EC 2.7.1.165, 2.7.1.31
   ATP + D-glycerate → D-Glycerate 2-phosphate + ADP + H+  (cytoplasm)
   Genes: HMPREF1030_RS22205
   KEGG R08572; MetaNetX MNXR100329

15. tartronate semialdehyde reductase, NADP, EC 1.1.1.60
   2-Hydroxy-3-oxopropanoate + H+ + NADPH ⇌ D-glycerate + NADP+  (cytoplasm)
   Genes: HMPREF1030_RS21800 or HMPREF1030_RS22200
   MetaNetX MNXR6034

16. Phosphoglycolate Phosphatase, EC 3.1.3.18
   2-phosphonatoglycolate(3-) + H2O → glycolate + phosphate  (cytoplasm)
   Genes: HMPREF1030_RS23500 or HMPREF1030_RS26215 or HMPREF1030_RS12625 or HMPREF1030_RS12625 or HMPREF1030_RS13575
   MetaNetX MNXR4193

Subsystem: Glyoxylate and dicarboxylate metabolism